Pathway: Sphingolipid metabolism - Paenibacillus peoriae
KEGG pathway ppeo00600
Organism: Paenibacillus peoriae (Prokaryotes > Bacteria > Bacilli > Paenibacillus)
Projected from a reference pathway through KEGG orthologs, so not all of it need apply to this organism.
Class: Metabolism > Lipid metabolism

Reactions:
* Digalactosylceramide => Galactosylceramide. Digalactosylceramide + H2O <=> Galactosylceramide + D-Galactose (R04019, EC 3.2.1.22). Catalysed by alpha-galactosidase: ABE82_05000; alpha-galactosidase: ABE82_02755, ABE82_03640, ABE82_11720, ABE82_12245.
* Glucosylceramide => N-Acylsphingosine. Glucosylceramide + H2O <=> D-Glucose + N-Acylsphingosine (R01498, EC 3.2.1.45). Catalysed by glucosylceramidase: ABE82_03265, ABE82_04585.
* Lactosylceramide => Glucosylceramide. Lactosylceramide + H2O <=> Glucosylceramide + D-Galactose (R03355, EC 3.2.1.23). Catalysed by beta-galactosidase: ABE82_01215, ABE82_03105, ABE82_24490.
* alpha-D-Galactosyl-(1->4)-beta-D-galactosyl-(1->4)-beta-D-glucosyl-(1<->1)-ceramide => Lactosylceramide. alpha-D-Galactosyl-(1->4)-beta-D-galactosyl-(1->4)-beta-D-glucosyl-(1<->1)-ceramide + H2O <=> D-Galactose + Lactosylceramide (R03618, EC 3.2.1.22). Catalysed by alpha-galactosidase: ABE82_05000; alpha-galactosidase: ABE82_02755, ABE82_03640, ABE82_11720, ABE82_12245.
* D-Glucosylsphingosine => Sphingosine. D-Glucosylsphingosine + H2O <=> D-Glucose + Sphingosine (R13178, EC 3.2.1.45). Catalysed by glucosylceramidase: ABE82_03265, ABE82_04585.
